Gluconeogenesis in Candidatus Mikella endobia

Genome GCF_900048045.1 (Gammaproteobacteria); 1 of 6 orthologous groups present.

- SuhB, Archaeal fructose-1,6-bisphosphatase (COG0483; EC 3.1.3.11): A4A67_RS01130 (WP_067569662.1, 269 aa)
  beta-D-fructose 1,6-bisphosphate + H2O = beta-D-fructose 6-phosphate + phosphate
Not found in this genome: PpsA (COG0574), PckA (COG1866), PckG (COG1274), Fbp (COG0158), FbpC (COG3855)
